Purine metabolism in Mediterraneibacter torques
Subsystem of Ruminococcus_torques (ChildrenGutMicrobialGEMs), a genome-scale metabolic model of Mediterraneibacter torques. It holds 49 reactions.

1. Ribonucleotide reductase: ATP, EC 1.17.4.2
   ATP + trdrd → H2O + trdox + dATP  (cyrosol)

2. ATP:GTP 3'-pyrophosphotransferase, EC 2.7.6.5
   ATP + GTP ⇌ AMP + Guanosine 5'-triphosphate,3'-diphosphate  (cyrosol)

3. ATP:AMP phosphotransferase, EC 2.7.4.11
   ATP + dAMP ⇌ ADP + dADP  (cyrosol)

4. 2'-Deoxyadenosine 5'-monophosphate phosphohydrolase, EC 3.1.3.5
   H2O + dAMP → H+ + Phosphate + Deoxyadenosine  (cyrosol)

5. Deoxyadenosine aminohydrolase, EC 3.5.4.4
   H+ + H2O + Deoxyadenosine → NH3 + Deoxyinosine  (cyrosol)

6. Deoxyinosine:orthophosphate ribosyltransferase, EC 2.4.2.1
   H+ + Phosphate + Deoxyinosine ⇌ deoxyribose-1-phosphate + HYXN  (cyrosol)

7. IMP:pyrophosphate phosphoribosyltransferase, EC 2.4.2.8
   PRPP + HYXN → PPi + IMP  (cyrosol)

8. IMP 1,2-hydrolase (decyclizing), EC 2.1.2.3
   H2O + IMP ⇌ FAICAR  (cyrosol)

9. 10-Formyltetrahydrofolate:5'-phosphoribosyl-5-amino-4-, EC 2.1.2.3
   10-Formyltetrahydrofolate + AICAR ⇌ Tetrahydrofolate + FAICAR  (cyrosol)

10. 10-Formyltetrahydrofolate:5'-phosphoribosylglycinamide, EC 2.1.2.2
   10-Formyltetrahydrofolate + GAR ⇌ H+ + Tetrahydrofolate + N-Formyl-GAR  (cyrosol)

11. 5'-Phosphoribosylformylglycinamide:L-glutamine amido-ligase, EC 6.3.5.3
   ATP + H2O + L-Glutamine + N-Formyl-GAR → H+ + ADP + Phosphate + L-Glutamate + 5'-Phosphoribosylformylglycinamidine  (cyrosol)

12. 2-(Formamido)-N1-(5-phosphoribosyl)acetamidine cyclo-ligase, EC 6.3.3.1
   ATP + 5'-Phosphoribosylformylglycinamidine ⇌ H+ + ADP + Phosphate + AIR  (cyrosol)

13. IMP:NAD+ oxidoreductase, EC 1.1.1.205
   H2O + NAD + IMP ⇌ H+ + NADH + XMP  (cyrosol)

14. Xanthosine-5'-phosphate:L-glutamine amido-ligase (AMP-forming), EC 6.3.5.2
   ATP + H2O + L-Glutamine + XMP → H+ + PPi + L-Glutamate + AMP + GMP  (cyrosol)

15. ATP:(d)GMP phosphotransferase, EC 2.7.4.8
   ATP + GMP ⇌ ADP + GDP  (cyrosol)

16. Guanosine 5'-monophosphate phosphohydrolase, EC 3.1.3.5
   H2O + GMP → H+ + Phosphate + Guanosine  (cyrosol)

17. guanosine:orthophosphate ribosyltransferase, EC 2.4.2.1
   H+ + Phosphate + Guanosine ⇌ Guanine + Ribose 1-phosphate  (cyrosol)

18. Deoxyguanosine:orthophosphate ribosyltransferase, EC 2.4.2.1
   H+ + Phosphate + Deoxyguanosine ⇌ Guanine + deoxyribose-1-phosphate  (cyrosol)

19. GMP:pyrophosphate phosphoribosyltransferase, EC 2.4.2.22
   Guanine + PRPP → PPi + GMP  (cyrosol)

20. Guanine aminohydrolase, EC 3.5.4.3
   H+ + H2O + Guanine → NH3 + XAN  (cyrosol)

21. Xanthosine:orthophosphate ribosyltransferase, EC 2.4.2.-
   H+ + Phosphate + Xanthosine ⇌ Ribose 1-phosphate + XAN  (cyrosol)

22. xanthine:NAD+ oxidoreductase, EC 1.1.1.204
   H2O + NAD + XAN ⇌ H+ + NADH + Urate  (cyrosol)

23. Xanthine:NAD+ oxidoreductase, EC 1.1.1.204
   H2O + NAD + HYXN ⇌ H+ + NADH + XAN  (cyrosol)

24. XMP:pyrophosphate phosphoribosyltransferase, EC 2.4.2.22
   XAN + PRPP → PPi + XMP  (cyrosol)

25. Xanthosine 5'-phosphate phosphohydrolase, EC 3.1.3.5
   H2O + XMP → H+ + Phosphate + Xanthosine  (cyrosol)

26. Adenosine:orthophosphate ribosyltransferase, EC 2.4.2.1
   H+ + Phosphate + Adenosine ⇌ Adenine + Ribose 1-phosphate  (cyrosol)

27. Adenine aminohydrolase, EC 3.5.4.2
   H+ + H2O + Adenine → NH3 + HYXN  (cyrosol)

28. inosine:orthophosphate ribosyltransferase, EC 2.4.2.1
   H+ + Phosphate + Inosine ⇌ Ribose 1-phosphate + HYXN  (cyrosol)

29. Deoxyadenosine:orthophosphate ribosyltransferase, EC 2.4.2.1
   H+ + Phosphate + Deoxyadenosine ⇌ deoxyribose-1-phosphate + Adenine  (cyrosol)

30. IMP:L-aspartate ligase (GDP-forming), EC 6.3.4.4
   GTP + L-Aspartate + IMP → 2 H+ + Phosphate + GDP + Adenylosuccinate  (cyrosol)

31. N6-(1,2-Dicarboxyethyl)AMP AMP-lyase, EC 4.3.2.2
   Adenylosuccinate ⇌ Fumarate + AMP  (cyrosol)

32. 1-(5'-Phosphoribosyl)-5-amino-4-(N-succinocarboxamide)-imidazole, EC 4.3.2.2
   SAICAR ⇌ Fumarate + AICAR  (cyrosol)

33. Inosine 5'-monophosphate phosphohydrolase, EC 3.1.3.5
   H2O + IMP → H+ + Phosphate + Inosine  (cyrosol)

34. 1-(5-Phosphoribosyl)-5-amino-4-carboxyimidazole:L-aspartate ligase, EC 6.3.2.6
   ATP + L-Aspartate + 5'-Phosphoribosyl-4-carboxy-5-aminoimidazole → 2 H+ + ADP + Phosphate + SAICAR  (cyrosol)

35. Ribonucleotide reductase: GTP, EC 1.17.4.2
   trdrd + GTP → H2O + trdox + dGTP  (cyrosol)

36. 5-Phosphoribosylamine:pyrophosphate phosphoribosyltransferase, EC 2.4.2.14
   H2O + L-Glutamine + PRPP → PPi + L-Glutamate + 5-Phosphoribosylamine  (cyrosol)

37. 5-Phospho-D-ribosylamine:glycine ligase (ADP-forming), EC 6.3.4.13
   Glycine + ATP + 5-Phosphoribosylamine → H+ + ADP + Phosphate + GAR  (cyrosol)

38. ATP:AMP phosphotransferase, EC 2.7.4.3
   ATP + AMP ⇌ 2 ADP  (cyrosol)

39. 2'-Deoxyguanosine 5'-monophosphate phosphohydrolase, EC 3.1.3.5
   H2O + dGMP → H+ + Phosphate + Deoxyguanosine  (cyrosol)

40. ATP:(d)GMP phosphotransferase, EC 2.7.4.12
   ATP + dGMP ⇌ ADP + dGDP  (cyrosol)

41. Adenosine 5'-monophosphate phosphohydrolase, EC 3.1.3.5
   H2O + AMP → H+ + Phosphate + Adenosine  (cyrosol)

42. Adenosine aminohydrolase, EC 3.5.4.4
   H+ + H2O + Adenosine → NH3 + Inosine  (cyrosol)

43. ATP:carbamate phosphotransferase, EC 2.7.2.2
   ATP + CO2 + NH3 ⇌ H+ + ADP + Carbamoylphosphate  (cyrosol)

44. ATP phosphohydrolase (protein-secreting), EC 3.6.1.-
   ATP + H2O → H+ + ADP + Phosphate  (cyrosol)
   Genes: unknown gene

45. rxn04457
   H+ + 5-Hydroxy-2-oxo-4-ureido-2,5-dihydro-1H-imidazole-5-carboxylate → CO2 + (R)-Allantoin  (cyrosol)
   Genes: unknown gene

46. rxn04456, EC 4.1.1.-
   H+ + 5-Hydroxy-2-oxo-4-ureido-2,5-dihydro-1H-imidazole-5-carboxylate → CO2 + Allantoin  (cyrosol)
   Genes: unknown gene

47. Urate:oxygen oxidoreductase, EC 1.7.3.3
   H2O2 + 5-Hydroxyisourate → H2O + O2 + Urate  (cyrosol)
   Genes: unknown gene

48. (-)-Ureidoglycolate urea-lyase, EC 4.3.2.3
   Glyoxalate + Urea → Ureidoglycolate  (cyrosol)
   Genes: unknown gene

49. Allantoate amidinohydrolase, EC 3.5.3.4
   Urea + Ureidoglycolate → H2O + Allantoate  (cyrosol)
   Genes: unknown gene